Redox homeostasis > ascorbate-based redox regulation > ascorbate metabolism > L-galactose biosynthesis pathway > GDP-D-mannose-epimerase (GME)
Setaria italica, MapMan bin assignment (PLAZA 5.0)

Identifier: 10.5.6.1.4
Parent bin: Redox homeostasis > ascorbate-based redox regulation > ascorbate metabolism > L-galactose biosynthesis pathway

Genes assigned to this bin (3):
- Seita.6G060000
- Seita.8G168800
- Seita.9G263600
